One subsystem of Gut microbiome atlas model msp_1204, a genome-scale metabolic model of [Bacilli] bacterium Phil2 (metagenomic species pangenome msp_1204): 8 reactions.
The model file names no subsystems; reactions are grouped by the subsystem or pathway that their identifiers have in BiGG, VMH, KEGG or MetaCyc, so a group may be only a fragment of its pathway.

1. UDP-N-acetylmuramoyl-L-alanyl-D-glutamyl-L-lysine:alanyl-D-alanine, EC 6.3.2.10
   ATP + Ala-Ala + UDP-N-acetylmuramoyl-L-alanyl-D-glutamyl-L-lysine → ADP + Phosphate + H+ + UDP-N-acetylmuramoyl-L-alanyl-D-glutamyl-L-lysyl-D-alanyl-D-alanine  (cytosol)

2. UDP-N-acetylmuramoyl-L-alanyl-D-glutamyl-L-lysine:alanyl-D-alanine, EC 6.3.2.10
   ATP + Ala-Ala + UDP-N-acetylmuramoyl-L-alanyl-gamma-D-glutamyl-L-lysine → ADP + Phosphate + H+ + UDPMurAc(oyl-L-Ala-D-gamma-Glu-L-Lys-D-Ala-D-Ala)  (cytosol)

3. UDPMurAc(oyl-L-Ala-D-gamma-Glu-L-Lys-D-Ala-D-Ala):undecaprenyl-, EC 2.7.8.13
   Undecaprenylphosphate + UDPMurAc(oyl-L-Ala-D-gamma-Glu-L-Lys-D-Ala-D-Ala) ⇌ UMP + MurAc(oyl-L-Ala-D-gamma-Glu-L-Lys-D-Ala-D-Ala)-diphospho- undecaprenol  (cytosol)

4. UDPMurAc(oyl-L-Ala-D-gamma-Glu-L-Lys-D-Ala-D-Ala):undecaprenyl-, EC 2.7.8.13
   Undecaprenylphosphate + UDP-N-acetylmuramoyl-L-alanyl-D-glutamyl-6-carboxy-L-lysyl-D-alanyl- D-alanine ⇌ UMP + Undecaprenyl-diphospho-N-acetylmuramoyl-L-alanyl-D-glutamyl-meso-2-6-diaminopimeloyl-D-alanyl-D-alanine  (cytosol)

5. UDP-N-acetylglucosamine-N-acetylmuramyl-(pentapeptide)pyrophosphoryl-undecaprenol N-acetylglucosamine transferase, EC 2.4.1.227
   UDP-N-acetylglucosamine + Undecaprenyl-diphospho-N-acetylmuramoyl-L-alanyl-D-glutamyl-meso-2-6-diaminopimeloyl-D-alanyl-D-alanine ⇌ UDP + Undecaprenyl-diphospho-N-acetylmuramoyl--N-acetylglucosamine-L-ala-D-glu-meso-2-6-diaminopimeloyl-D-ala-D-ala  (cytosol)

6. UDP-N-acetylglucosamine-N-acetylmuramyl-(pentapeptide)pyrophosphoryl-undecaprenol N-acetylglucosamine transferase, EC 2.4.1.227
   UDP-N-acetylglucosamine + MurAc(oyl-L-Ala-D-gamma-Glu-L-Lys-D-Ala-D-Ala)-diphospho- undecaprenol ⇌ UDP + Undecaprenyl-diphospho-N-acetylmuramoyl-(N-acetylglucosamine)-L-alanyl-gamma-D-glutamyl-L-lysyl-D-alanyl-D-alanine  (cytosol)

7. Undecaprenyl-diphosphate phosphohydrolase, EC 3.6.1.27
   H2O + Bactoprenyl diphosphate → Phosphate + H+ + Undecaprenylphosphate  (cytosol)

8. glycyl-tRNA:undecaprenyl-diphospho-N-acetylmuramoyl-(N-acetylglucosamine)-L-alanyl-D-isoglutaminyl-L-lysyl-(glycyl)-D-alanyl-D-alanine glycyltransferase, EC 2.3.2.-
   2 Glycyl-tRNA(Gly) + Und-PP-MurNAc-(GlcNAc)-L-Ala-D-isoglutaminyl-L-Lys-(Gly)-D-Ala-D-Ala ⇌ 2 tRNA(Gly) + Und-PP-MurNAc-(GlcNAc)-L-Ala-D-isoglutaminyl-L-Lys-(Gly)3-D-Ala-D-Ala  (cytosol)

Subsystem: Peptidoglycan biosynthesis